Organism: Clostridium taeniosporum. Proteins placed by automatic annotation (unreviewed entries).

Member: D-alanine--D-alanine ligase (EC 6.3.2.4). Genes: ddl (BGI42_12090, A0A1D7XM56)
  2 D-alanine + ATP = D-alanyl-D-alanine + ADP + phosphate + H(+) [RHEA:11224]
Member: UDP-N-acetylmuramate dehydrogenase (EC 1.3.1.98). Genes: murB (BGI42_13330, A0A1D7XMS7)
  UDP-N-acetyl-alpha-D-muramate + NADP(+) = UDP-N-acetyl-3-O-(1-carboxyvinyl)-alpha-D-glucosamine + NADPH + H(+) [RHEA:12248]
Member: glutamate racemase (EC 5.1.1.3). Genes: murI (BGI42_00280, A0A1D7XFY4)
  L-glutamate = D-glutamate [RHEA:12813]
Member: UDP-N-acetylmuramoyl-L-alanine--D-glutamate ligase (EC 6.3.2.9). Genes: murD (BGI42_00810, A0A1D7XG80)
  UDP-N-acetyl-alpha-D-muramoyl-L-alanine + D-glutamate + ATP = UDP-N-acetyl-alpha-D-muramoyl-L-alanyl-D-glutamate + ADP + phosphate + H(+) [RHEA:16429]
Member: UDP-N-acetylglucosamine 1-carboxyvinyltransferase (EC 2.5.1.7). Genes: murA (BGI42_02275, A0A1D7XHJ7), murA (BGI42_14385, A0A1D7XNR8)
  phosphoenolpyruvate + UDP-N-acetyl-alpha-D-glucosamine = UDP-N-acetyl-3-O-(1-carboxyvinyl)-alpha-D-glucosamine + phosphate [RHEA:18681]
Member: UDP-N-acetylmuramate--L-alanine ligase (EC 6.3.2.8). Genes: murC (BGI42_00615, A0A1D7XGY7)
  UDP-N-acetyl-alpha-D-muramate + L-alanine + ATP = UDP-N-acetyl-alpha-D-muramoyl-L-alanine + ADP + phosphate + H(+) [RHEA:23372]
Member: UDP-N-acetylmuramoyl-L-alanyl-D-glutamate--2,6-diaminopimelate ligase (EC 6.3.2.13). Genes: murE (BGI42_09495, A0A1D7XKR0)
  UDP-N-acetyl-alpha-D-muramoyl-L-alanyl-D-glutamate + meso-2,6-diaminopimelate + ATP = UDP-N-acetyl-alpha-D-muramoyl-L-alanyl-gamma-D-glutamyl-meso-2,6-diaminopimelate + ADP + phosphate + H(+) [RHEA:23676]
Member: peptidoglycan glycosyltransferase (EC 2.4.99.28). Genes: BGI42_04625 (A0A1D7XIB3)
  [GlcNAc-(1->4)-Mur2Ac(oyl-L-Ala-gamma-D-Glu-L-Lys-D-Ala-D-Ala)](n)-di-trans,octa-cis-undecaprenyl diphosphate + beta-D-GlcNAc-(1->4)-Mur2Ac(oyl-L-Ala-gamma-D-Glu-L-Lys-D-Ala-D-Ala)-di-trans,octa-cis-undecaprenyl diphosphate = [GlcNAc-(1->4)-Mur2Ac(oyl-L-Ala-gamma-D-Glu-L-Lys-D-Ala-D-Ala)](n+1)-di-trans,octa-cis-undecaprenyl diphosphate + di-trans,octa-cis-undecaprenyl diphosphate + H(+) [RHEA:23708]
Member: UDP-N-acetylmuramoyl-tripeptide--D-alanyl-D-alanine ligase (EC 6.3.2.10). Genes: murF (BGI42_09490, A0A1D7XKU2)
  D-alanyl-D-alanine + UDP-N-acetyl-alpha-D-muramoyl-L-alanyl-gamma-D-glutamyl-meso-2,6-diaminopimelate + ATP = UDP-N-acetyl-alpha-D-muramoyl-L-alanyl-gamma-D-glutamyl-meso-2,6-diaminopimeloyl-D-alanyl-D-alanine + ADP + phosphate + H(+) [RHEA:28374]
Member: phospho-N-acetylmuramoyl-pentapeptide-transferase (EC 2.7.8.13). Genes: mraY (BGI42_09485, A0A1D7XKR6)
  UDP-N-acetyl-alpha-D-muramoyl-L-alanyl-gamma-D-glutamyl-meso-2,6-diaminopimeloyl-D-alanyl-D-alanine + di-trans,octa-cis-undecaprenyl phosphate = di-trans,octa-cis-undecaprenyl diphospho-N-acetyl-alpha-D-muramoyl-L-alanyl-D-glutamyl-meso-2,6-diaminopimeloyl-D-alanyl-D-alanine + UMP [RHEA:28386]
Member: undecaprenyldiphospho-muramoylpentapeptide beta-N-acetylglucosaminyltransferase (EC 2.4.1.227). Genes: murG (BGI42_03750, A0A1D7XIG1)
  di-trans,octa-cis-undecaprenyl diphospho-N-acetyl-alpha-D-muramoyl-L-alanyl-D-glutamyl-meso-2,6-diaminopimeloyl-D-alanyl-D-alanine + UDP-N-acetyl-alpha-D-glucosamine = di-trans,octa-cis-undecaprenyl diphospho-[N-acetyl-alpha-D-glucosaminyl-(1->4)]-N-acetyl-alpha-D-muramoyl-L-alanyl-D-glutamyl-meso-2,6-diaminopimeloyl-D-alanyl-D-alanine + UDP + H(+) [RHEA:31227]
Member: lipid II isoglutaminyl synthase (glutamine-hydrolyzing) (EC 6.3.5.13); glutaminase (EC 3.5.1.2). Genes: gatD (BGI42_10255, A0A1D7XL90)
  beta-D-GlcNAc-(1->4)-Mur2Ac(oyl-L-Ala-gamma-D-Glu-L-Lys-D-Ala-D-Ala)-di-trans,octa-cis-undecaprenyl diphosphate + L-glutamine + ATP + H2O = beta-D-GlcNAc-(1->4)-Mur2Ac(oyl-L-Ala-D-isoglutaminyl-L-Lys-D-Ala-D-Ala)-di-trans,octa-cis-undecaprenyl diphosphate + L-glutamate + ADP + phosphate + H(+) [RHEA:57928]
  L-glutamine + H2O = L-glutamate + NH4(+) [RHEA:15889]
Member: lipid II isoglutaminyl synthase (glutamine-hydrolyzing) (EC 6.3.5.13). Genes: murT (BGI42_10250, A0A1D7XLN0)
  beta-D-GlcNAc-(1->4)-Mur2Ac(oyl-L-Ala-gamma-D-Glu-L-Lys-D-Ala-D-Ala)-di-trans,octa-cis-undecaprenyl diphosphate + L-glutamine + ATP + H2O = beta-D-GlcNAc-(1->4)-Mur2Ac(oyl-L-Ala-D-isoglutaminyl-L-Lys-D-Ala-D-Ala)-di-trans,octa-cis-undecaprenyl diphosphate + L-glutamate + ADP + phosphate + H(+) [RHEA:57928]
  beta-D-GlcNAc-(1->4)-Mur2Ac(oyl-L-Ala-gamma-D-Glu-L-Lys-D-Ala-D-Ala)-di-trans,octa-cis-undecaprenyl diphosphate + ATP = beta-D-GlcNAc-(1->4)-Mur2Ac(oyl-L-Ala-gamma-D-O-P-Glu-L-Lys-D-Ala-D-Ala)-di-trans,octa-cis-undecaprenyl diphosphate + ADP [RHEA:59488]
  beta-D-GlcNAc-(1->4)-Mur2Ac(oyl-L-Ala-gamma-D-O-P-Glu-L-Lys-D-Ala-D-Ala)-di-trans,octa-cis-undecaprenyl diphosphate + NH4(+) = beta-D-GlcNAc-(1->4)-Mur2Ac(oyl-L-Ala-D-isoglutaminyl-L-Lys-D-Ala-D-Ala)-di-trans,octa-cis-undecaprenyl diphosphate + phosphate + H(+) [RHEA:57932]
Other members. Genes: BGI42_02760 (A0A1D7XH65), BGI42_03435 (A0A1D7XI17), BGI42_06635 (A0A1D7XJC4), BGI42_06650 (A0A1D7XJE1), BGI42_07585 (A0A1D7XJU5), BGI42_09110 (A0A1D7XKM2), murJ (BGI42_09560, A0A1D7XKU3), BGI42_00125 (A0A1D7XNJ1)

Pathway: peptidoglycan biosynthesis (cell wall biogenesis) in Clostridium taeniosporum.
